Ribosome 50S subunit in Candidatus Ecksteinia adelgidicola

Genome GCA_020541345.1 (Gammaproteobacteria); 33 of 33 orthologous groups present.

- RplA, Ribosomal protein L1 (COG0081): F7X37_00137 (UDG79191.1, 235 aa)
- RplB, Ribosomal protein L2 (COG0090): F7X37_00342 (UDG79361.1, 273 aa)
- RplC, Ribosomal protein L3 (COG0087): F7X37_00345 (UDG79364.1, 209 aa)
- RplD, Ribosomal protein L4 (COG0088): F7X37_00344 (UDG79363.1, 201 aa)
- RplE, Ribosomal protein L5 (COG0094): F7X37_00333 (UDG79352.1, 179 aa)
- RplF, Ribosomal protein L6P/L9E (COG0097): F7X37_00330 (UDG79349.1, 177 aa)
- RplI, Ribosomal protein L9 (COG0359): F7X37_00041 (UDG79102.1, 149 aa)
- RplJ, Ribosomal protein L10 (COG0244): F7X37_00138 (UDG79192.1, 164 aa)
- RplK, Ribosomal protein L11 (COG0080): F7X37_00136 (UDG79190.1, 142 aa)
- RplL, Ribosomal protein L7/L12 (COG0222): F7X37_00139 (UDG79193.1, 121 aa)
- RplM, Ribosomal protein L13 (COG0102): F7X37_00393 (UDG79411.1, 142 aa)
- RplN, Ribosomal protein L14 (COG0093): F7X37_00335 (UDG79354.1, 123 aa)
- RplO, Ribosomal protein L15 (COG0200): F7X37_00326 (UDG79345.1, 144 aa)
- RplP, Ribosomal protein L16/L10AE (COG0197): F7X37_00338 (UDG79357.1, 136 aa)
- RplQ, Ribosomal protein L17 (COG0203): F7X37_00319 (UDG79338.1, 129 aa)
- RplR, Ribosomal protein L18 (COG0256): F7X37_00329 (UDG79348.1, 117 aa)
- RplS, Ribosomal protein L19 (COG0335): F7X37_00226 (UDG79253.1, 115 aa)
- RplT, Ribosomal protein L20 (COG0292): F7X37_00456 (UDG79469.1, 118 aa)
- RplU, Ribosomal protein L21 (COG0261): F7X37_00157 (UDG79207.1, 110 aa)
- RplV, Ribosomal protein L22 (COG0091): F7X37_00340 (UDG79359.1, 110 aa)
- RplW, Ribosomal protein L23 (COG0089): F7X37_00343 (UDG79362.1, 100 aa)
- RplX, Ribosomal protein L24 (COG0198): F7X37_00334 (UDG79353.1, 104 aa)
- RplY, Ribosomal protein L25 (general stress protein Ctc) (COG1825): F7X37_00417 (UDG79433.1, 94 aa)
- RpmA, Ribosomal protein L27 (COG0211): F7X37_00156 (UDG79206.1, 85 aa)
- RpmB, Ribosomal protein L28 (COG0227): F7X37_00379 (UDG79397.1, 78 aa)
- RpmC, Ribosomal protein L29 (COG0255): F7X37_00337 (UDG79356.1, 65 aa)
- RpmD, Ribosomal protein L30/L7E (COG1841): F7X37_00327 (UDG79346.1, 59 aa)
- RpmE, Ribosomal protein L31 (COG0254): F7X37_00271 (UDG79298.1, 78 aa)
- RpmF, Ribosomal protein L32 (COG0333): F7X37_00487 (UDG79499.1, 55 aa)
- RpmG, Ribosomal protein L33 (COG0267): F7X37_00378 (UDG79396.1, 55 aa)
- RpmH, Ribosomal protein L34 (COG0230): F7X37_00091 (UDG79150.1, 50 aa)
- RpmI, Ribosomal protein L35 (COG0291): F7X37_00455 (UDG79468.1, 65 aa)
- RpmJ, Ribosomal protein L36 (COG0257): F7X37_00324 (UDG79343.1, 38 aa)
